Pathway: One carbon pool by folate - Paenalcaligenes hominis
KEGG pathway phn00670
Organism: Paenalcaligenes hominis (Prokaryotes > Bacteria > Betaproteobacteria > Paenalcaligenes)
The steps and any description are KEGG's general ones. This genome's genes are matched to them by orthology.
Class: Metabolism > Metabolism of cofactors and vitamins

## C1-unit interconversion, prokaryotes (module M00140, partly present)
(1) Tetrahydrofolate <=> 5,10-Methylenetetrahydrofolate. 5,10-Methylenetetrahydrofolate + Glycine + H2O <=> Tetrahydrofolate + L-Serine (R00945, EC 2.1.2.1). Catalysed by glycine hydroxymethyltransferase: glyA (PAEH1_06505).
(2) 5,10-Methylenetetrahydrofolate <=> 5,10-Methenyltetrahydrofolate. 5,10-Methylenetetrahydrofolate + NADP+ <=> 5,10-Methenyltetrahydrofolate + NADPH (R01220, EC 1.5.1.5). Catalysed by methylenetetrahydrofolate dehydrogenase (NADP+) / methenyltetrahydrofolate cyclohydrolase: PAEH1_02160.
(3) 5,10-Methenyltetrahydrofolate <=> 10-Formyltetrahydrofolate. 5,10-Methenyltetrahydrofolate + H2O <=> 10-Formyltetrahydrofolate + H+ (R01655, EC 3.5.4.9). Catalysed by methylenetetrahydrofolate dehydrogenase (NADP+) / methenyltetrahydrofolate cyclohydrolase: PAEH1_02160.
(4) 10-Formyltetrahydrofolate <=> Tetrahydrofolate. Reaction R00943. No gene is listed for this step.

## Methionine degradation (module M00035, partly present)
(1) L-Methionine => S-Adenosyl-L-methionine. Orthophosphate + Diphosphate + S-Adenosyl-L-methionine <=> ATP + L-Methionine + H2O (R00177, EC 2.5.1.6). Catalysed by S-adenosylmethionine synthetase: PAEH1_10485.
(2) S-Adenosyl-L-methionine => S-Adenosyl-L-homocysteine. S-Adenosyl-L-methionine + DNA cytosine <=> S-Adenosyl-L-homocysteine + 5-Methylcytosine in DNA (R04858, EC 2.1.1.37). Catalysed by DNA (cytosine-5)-methyltransferase 1: PAEH1_01360.
(3) S-Adenosyl-L-homocysteine => L-Homocysteine. S-Adenosyl-L-homocysteine + H2O <=> Adenosine + L-Homocysteine (R00192, EC 3.13.2.1). Catalysed by adenosylhomocysteinase: PAEH1_10490.
(4) L-Serine + L-Homocysteine => L-Cystathionine. Reaction R01290. No gene is listed for this step.

## Further reactions
* Dihydrofolate <=> Tetrahydrofolate. Tetrahydrofolate + NAD+ <=> Dihydrofolate + NADH + H+ (R00936, EC 1.5.1.3). Catalysed by dihydrofolate reductase: PAEH1_10805.
* Dihydrofolate <=> Tetrahydrofolate. Tetrahydrofolate + NADP+ <=> Dihydrofolate + NADPH + H+ (R00939, EC 1.5.1.3). Catalysed by dihydrofolate reductase: PAEH1_10805.
* Folinic acid => 5,10-Methenyltetrahydrofolate. ATP + Folinic acid + H+ <=> ADP + Orthophosphate + 5,10-Methenyltetrahydrofolate (R02301, EC 6.3.3.2). Catalysed by 5-formyltetrahydrofolate cyclo-ligase: PAEH1_10500.
* 5,10-Methenyltetrahydrofolate => Tetrahydrofolate. 5'-Phosphoribosylglycinamide + 5,10-Methenyltetrahydrofolate + H2O <=> 5'-Phosphoribosyl-N-formylglycinamide + Tetrahydrofolate (R04326, EC 2.1.2.2). Catalysed by phosphoribosylglycinamide formyltransferase 1: PAEH1_03215.
* 10-Formyltetrahydrofolate => Tetrahydrofolate. 10-Formyltetrahydrofolate + H2O <=> Formate + Tetrahydrofolate (R00944, EC 3.5.1.10). Catalysed by formyltetrahydrofolate deformylase: PAEH1_06070.
* 10-Formyltetrahydrofolate <=> Tetrahydrofolate. 10-Formyltetrahydrofolate + 5'-Phosphoribosylglycinamide <=> Tetrahydrofolate + 5'-Phosphoribosyl-N-formylglycinamide (R04325, EC 2.1.2.2). Catalysed by phosphoribosylglycinamide formyltransferase 1: PAEH1_03215.
* 10-Formyltetrahydrofolate <=> Tetrahydrofolate. 10-Formyltetrahydrofolate + 1-(5'-Phosphoribosyl)-5-amino-4-imidazolecarboxamide <=> Tetrahydrofolate + 1-(5'-Phosphoribosyl)-5-formamido-4-imidazolecarboxamide (R04560, EC 2.1.2.3). Catalysed by phosphoribosylaminoimidazolecarboxamide formyltransferase / IMP cyclohydrolase: PAEH1_05945.
* Folate => Tetrahydrofolate. Tetrahydrofolate + 2 NAD+ <=> Folate + 2 NADH + 2 H+ (R00937, EC 1.5.1.3). Catalysed by dihydrofolate reductase: PAEH1_10805.
* Folate => Tetrahydrofolate. Tetrahydrofolate + 2 NADP+ <=> Folate + 2 NADPH + 2 H+ (R00940, EC 1.5.1.3). Catalysed by dihydrofolate reductase: PAEH1_10805.
* Folate <=> Dihydrofolate. Dihydrofolate + NAD+ <=> Folate + NADH + H+ (R02235, EC 1.5.1.3). Catalysed by dihydrofolate reductase: PAEH1_10805.
* Folate <=> Dihydrofolate. Dihydrofolate + NADP+ <=> Folate + NADPH + H+ (R02236, EC 1.5.1.3). Catalysed by dihydrofolate reductase: PAEH1_10805.

## Other genes on the map
* PAEH1_02135: dihydrolipoyl dehydrogenase [K00382; EC 1.8.1.4]
* PAEH1_02175: dihydrolipoyl dehydrogenase [K00382; EC 1.8.1.4]
* PAEH1_12345: dihydrolipoyl dehydrogenase [K00382; EC 1.8.1.4]
* PAEH1_10795: glycine cleavage system protein H [K02437]
